MapMan bin: Cell cycle organisation > DNA replication > telomere replication > telomerase ribonucleoprotein complex > associated component POT
Species: Fragaria vesca
Database: MapMan bin assignment (PLAZA 5.0)
Identifier: 13.2.5.1.2
Parent bin: Cell cycle organisation > DNA replication > telomere replication > telomerase ribonucleoprotein complex

Genes assigned to this bin (1):
- FvH4_6g53500
